Selenocysteinyl-tRNA(Sec) biosynthesis in Thermophilibacter immobilis

Class: Aminoacyl-tRNA biosynthesis. Proteins placed by automatic annotation (unreviewed entries).

Sub-pathway: L-seryl-tRNA(Sec) from L-serine and tRNA(Sec)
Step 1 of 1: serine--tRNA ligase (EC 6.1.1.11). Genes: serS (INP52_09530, A0A7S7M8A9)
  tRNA(Sec) + L-serine + ATP = L-seryl-tRNA(Sec) + AMP + diphosphate + H(+) [RHEA:42580]
  tRNA(Ser) + L-serine + ATP = L-seryl-tRNA(Ser) + AMP + diphosphate + H(+) [RHEA:12292]

Sub-pathway: selenocysteinyl-tRNA(Sec) from L-seryl-tRNA(Sec) (bacterial route)
Step 1 of 1: L-seryl-tRNA(Sec) selenium transferase (EC 2.9.1.1). Genes: selA (INP52_07345, A0A7S7RU28)
  L-seryl-tRNA(Sec) + selenophosphate + H(+) = L-selenocysteinyl-tRNA(Sec) + phosphate [RHEA:22728]
